Glycosphingolipid biosynthesis - ganglio series - Culicoides brevitarsis
KEGG pathway cbri00604
Organism: Culicoides brevitarsis (Eukaryotes > Animals > Insects > Diptera)
Derived from the reference map by orthology, which does not show that the pathway is active here.
Class: Metabolism > Glycan biosynthesis and metabolism

Reactions:
  GM1 => GM2. GM1 + H2O <=> GM2 + D-Galactose (R06010, EC 3.2.1.23). Catalysed by beta-galactosidase: 134833575, 134834316.
  GM2 => GM3. GM2 + H2O <=> GM3 + N-Acetyl-D-galactosamine (R06004, EC 3.2.1.52). Catalysed by hexosaminidase: 134830543, Hexo1 (134832156), 134833809, 134837787.

Other genes on the map:
  134832352: acetyl-coenzyme [K03372; EC 2.3.1.-]
